A KEGG organism pathway
Organism: Acidovorax sacchari (Prokaryotes > Bacteria > Betaproteobacteria > Acidovorax)
Derived from the reference map by orthology, which does not show that the pathway is active here.
Only part of this genome's gene assignments is listed here.

[Reaction sequence 1]
1. Uracil <=> 5,6-Dihydrouracil. 5,6-Dihydrouracil + NAD+ <=> Uracil + NADH + H+ (R00977, EC 1.3.1.1). Catalysed by dihydropyrimidine dehydrogenase (NAD+) subunit PreA: preA (AVXHC19_09830).
2. 5,6-Dihydrouracil <=> 3-Ureidopropionate. 5,6-Dihydrouracil + H2O <=> 3-Ureidopropionate (R02269, EC 3.5.2.2). Catalysed by dihydropyrimidinase: hydA (AVXHC19_09850).
3. 3-Ureidopropionate => beta-Alanine. 3-Ureidopropionate + H2O <=> beta-Alanine + CO2 + Ammonia (R00905, EC 3.5.1.6). Catalysed by beta-ureidopropionase / N-carbamoyl-L-amino-acid hydrolase: AVXHC19_48630.
4. New starting compound: Thymine <=> (R)-5,6-Dihydrothymine. (R)-5,6-Dihydrothymine + NAD+ <=> Thymine + NADH + H+ (R11026, EC 1.3.1.1). Catalysed by dihydropyrimidine dehydrogenase (NAD+) subunit PreA: preA.
5. (R)-5,6-Dihydrothymine <=> (R)-3-Ureidoisobutyrate. (R)-5,6-Dihydrothymine + H2O <=> (R)-3-Ureidoisobutyrate (R03055, EC 3.5.2.2). Catalysed by dihydropyrimidinase: hydA.
6. (R)-3-Ureidoisobutyrate => (R)-3-Amino-2-methylpropanoate. (R)-3-Ureidoisobutyrate + H2O <=> (R)-3-Amino-2-methylpropanoate + CO2 + Ammonia (R04666, EC 3.5.1.6). Catalysed by beta-ureidopropionase / N-carbamoyl-L-amino-acid hydrolase: AVXHC19_48630.

[Reaction sequence 2 (genes listed for only part of it)]
1. UDP => dUDP. Reaction R02018.
2. dUDP <=> dUTP. ATP + dUDP <=> ADP + dUTP (R02331, EC 2.7.4.6). Catalysed by nucleoside-diphosphate kinase: ndk (AVXHC19_15290).
3. dUTP => dUMP. dUTP + H2O <=> dUMP + Diphosphate (R02100, EC 3.6.1.23). Catalysed by dUTP diphosphatase: dut (AVXHC19_13730).
4. dUMP => dTMP. dUMP + 5,10-Methylenetetrahydrofolate <=> Dihydrofolate + dTMP (R02101, EC 2.1.1.45). Catalysed by thymidylate synthase: AVXHC19_15600.
5. dTMP => dTDP. ATP + dTMP <=> ADP + dTDP (R02094, EC 2.7.4.9). Catalysed by dTMP kinase: tmk (AVXHC19_19210).
6. dTDP <=> dTTP. ATP + dTDP <=> ADP + dTTP (R02093, EC 2.7.4.6). Catalysed by nucleoside-diphosphate kinase: ndk.

[Reaction sequence 3 (genes listed for only part of it)]
1. UMP <=> UDP. ATP + UMP <=> ADP + UDP (R00158, EC 2.7.4.22). Catalysed by uridylate kinase: pyrH (AVXHC19_18630).
2. UDP <=> UTP. ATP + UDP <=> ADP + UTP (R00156, EC 2.7.4.6). Catalysed by nucleoside-diphosphate kinase: ndk.
3. UTP => CTP. Reaction R00571 or R00573.
4. CTP <=> CDP. ATP + CDP <=> ADP + CTP (R00570, EC 2.7.4.6). Catalysed by nucleoside-diphosphate kinase: ndk.

[Further reactions]
L-Glutamine => Carbamoyl phosphate. 2 ATP + L-Glutamine + HCO3- + H2O <=> 2 ADP + Orthophosphate + L-Glutamate + Carbamoyl phosphate (R00575, EC 6.3.5.5). Catalysed by carbamoyl-phosphate synthase large subunit: carB (AVXHC19_27100); carbamoyl-phosphate synthase small subunit: carA (AVXHC19_27110).
Carbamoyl phosphate => N-Carbamoyl-L-aspartate. Carbamoyl phosphate + L-Aspartate <=> Orthophosphate + N-Carbamoyl-L-aspartate (R01397, EC 2.1.3.2). Catalysed by aspartate carbamoyltransferase catalytic subunit: AVXHC19_09040, pyrB (AVXHC19_13560).
N-Carbamoyl-L-aspartate <=> (S)-Dihydroorotate. (S)-Dihydroorotate + H2O <=> N-Carbamoyl-L-aspartate (R01993, EC 3.5.2.3). Catalysed by dihydroorotase: AVXHC19_09050, pyrC (AVXHC19_43730).
Orotate + 5-Phospho-alpha-D-ribose 1-diphosphate <=> Orotidine 5'-phosphate. Orotidine 5'-phosphate + Diphosphate <=> Orotate + 5-Phospho-alpha-D-ribose 1-diphosphate (R01870, EC 2.4.2.10). Catalysed by orotate phosphoribosyltransferase: pyrE (AVXHC19_03760).
Orotidine 5'-phosphate => UMP. Orotidine 5'-phosphate <=> UMP + CO2 (R00965, EC 4.1.1.23). Catalysed by orotidine-5'-phosphate decarboxylase: pyrF (AVXHC19_47840).
Uracil => UMP. UMP + Diphosphate <=> Uracil + 5-Phospho-alpha-D-ribose 1-diphosphate (R00966, EC 2.4.2.9). Catalysed by uracil phosphoribosyltransferase: upp (AVXHC19_21640); pyrimidine operon attenuation protein / uracil phosphoribosyltransferase: pyrR (AVXHC19_09030).
UMP => Uridine. UMP + H2O <=> Uridine + Orthophosphate (R00963, EC 3.1.3.5). Catalysed by 5'/3'-nucleotidase: surE (AVXHC19_15230); 5'-nucleotidase / UDP-sugar diphosphatase: nadN (AVXHC19_40770).
dUMP => dUDP. ATP + dUMP <=> ADP + dUDP (R02098, EC 2.7.4.9). Catalysed by dTMP kinase: tmk.
dUMP => Deoxyuridine. dUMP + H2O <=> Deoxyuridine + Orthophosphate (R02102, EC 3.1.3.5). Catalysed by 5'/3'-nucleotidase: surE; 5'-nucleotidase / UDP-sugar diphosphatase: nadN.
dTMP => Thymidine. dTMP + H2O <=> Thymidine + Orthophosphate (R01569, EC 3.1.3.5). Catalysed by 5'/3'-nucleotidase: surE; 5'-nucleotidase / UDP-sugar diphosphatase: nadN.
CMP => Cytidine. CMP + H2O <=> Cytidine + Orthophosphate (R00511, EC 3.1.3.5). Catalysed by 5'/3'-nucleotidase: surE; 5'-nucleotidase / UDP-sugar diphosphatase: nadN.
dCDP <=> dCTP. ATP + dCDP <=> ADP + dCTP (R02326, EC 2.7.4.6). Catalysed by nucleoside-diphosphate kinase: ndk.
dCMP => Deoxycytidine. dCMP + H2O <=> Deoxycytidine + Orthophosphate (R01664, EC 3.1.3.5). Catalysed by 5'/3'-nucleotidase: surE; 5'-nucleotidase / UDP-sugar diphosphatase: nadN.
2'-Deoxy-5-hydroxymethylcytidine-5'-diphosphate => 2'-Deoxy-5-hydroxymethylcytidine-5'-triphosphate. 2'-Deoxy-5-hydroxymethylcytidine-5'-diphosphate + ATP <=> 2'-Deoxy-5-hydroxymethylcytidine-5'-triphosphate + ADP (R00139, EC 2.7.4.6). Catalysed by nucleoside-diphosphate kinase: ndk.
dCTP => dUTP. dCTP + H2O <=> dUTP + Ammonia (R02325, EC 3.5.4.13). Catalysed by dCTP deaminase: dcd (AVXHC19_11850).
3'-UMP => Uridine. 3'-UMP + H2O <=> Uridine + Orthophosphate (R01877, EC 3.1.3.6). Catalysed by 5'/3'-nucleotidase: surE.
3'-CMP => Cytidine. 3'-CMP + H2O <=> Cytidine + Orthophosphate (R02370, EC 3.1.3.6). Catalysed by 5'/3'-nucleotidase: surE.

Name of this pathway: Pyrimidine metabolism - Acidovorax sacchari
KEGG pathway asah00240
Class: Metabolism > Nucleotide metabolism

[Modules complete in this genome]
Pyrimidine degradation, uracil => beta-alanine, thymine => 3-aminoisobutanoate (M00046)
Pyrimidine deoxyribonucleotide biosynthesis, UDP => dTTP (M00938)
